A KEGG organism pathway
Organism: Candidatus Thiothrix putei (Prokaryotes > Bacteria > other Gammaproteobacteria > Thiothrix)
The steps and any description are KEGG's general ones. This genome's genes are matched to them by orthology.
Only part of this genome's gene assignments is listed here.

Reactions:
* Acetyl-CoA => Malonyl-CoA. ATP + Acetyl-CoA + HCO3- <=> ADP + Orthophosphate + Malonyl-CoA (R00742, EC 6.4.1.2). Catalysed by acetyl-CoA carboxylase, biotin carboxylase subunit: accC (QJT81_16085); acetyl-CoA carboxylase carboxyl transferase subunit beta: accD (QJT81_05860); acetyl-CoA carboxylase biotin carboxyl carrier protein: accB (QJT81_16080).
* Succinate <=> Fumarate. Quinone + Succinate <=> Hydroquinone + Fumarate (R02164, EC 1.3.5.1). Catalysed by succinate dehydrogenase flavoprotein subunit: sdhA (QJT81_08800); succinate dehydrogenase cytochrome b subunit: sdhC (QJT81_08810); succinate dehydrogenase membrane anchor subunit: sdhD (QJT81_08805).
* Acetoacetyl-CoA => Acetyl-CoA. 2 Acetyl-CoA <=> CoA + Acetoacetyl-CoA (R00238, EC 2.3.1.9). Catalysed by acetyl-CoA C-acetyltransferase: QJT81_18035.
* Acetyl-CoA => Pyruvate. 2 Reduced ferredoxin + Acetyl-CoA + CO2 + 2 H+ <=> 2 Oxidized ferredoxin + Pyruvate + CoA (R01196, EC 1.2.7.1). Catalysed by pyruvate ferredoxin oxidoreductase beta subunit: QJT81_21355; pyruvate ferredoxin oxidoreductase gamma subunit: QJT81_21345.
* Pyruvate => Phosphoenolpyruvate. ATP + Pyruvate + H2O <=> AMP + Phosphoenolpyruvate + Orthophosphate (R00199, EC 2.7.9.2). Catalysed by pyruvate, water dikinase: ppsA (QJT81_14315).
* Phosphoenolpyruvate => Oxaloacetate. Orthophosphate + Oxaloacetate <=> H2O + Phosphoenolpyruvate + CO2 (R00345, EC 4.1.1.31). Catalysed by phosphoenolpyruvate carboxylase: ppc (QJT81_18075).
* Succinate => Succinyl-CoA. ATP + Succinate + CoA <=> ADP + Orthophosphate + Succinyl-CoA (R00405, EC 6.2.1.5). Catalysed by succinyl-CoA synthetase alpha subunit: sucD (QJT81_13275); succinyl-CoA synthetase beta subunit: sucC (QJT81_13280).
* 2-Oxoglutarate => Isocitrate. Isocitrate + NADP+ <=> 2-Oxoglutarate + CO2 + NADPH + H+ (R00267, EC 1.1.1.42). Catalysed by isocitrate dehydrogenase: icd (QJT81_11265).
* Isocitrate => cis-Aconitate. Isocitrate <=> cis-Aconitate + H2O (R01900, EC 4.2.1.3). Catalysed by aconitate hydratase 2 / 2-methylisocitrate dehydratase: acnB (QJT81_13265).
* cis-Aconitate => Citrate. Citrate <=> cis-Aconitate + H2O (R01325, EC 4.2.1.3). Catalysed by aconitate hydratase 2 / 2-methylisocitrate dehydratase: acnB.
* 10-Formyltetrahydrofolate => 5,10-Methenyltetrahydrofolate. 5,10-Methenyltetrahydrofolate + H2O <=> 10-Formyltetrahydrofolate + H+ (R01655, EC 3.5.4.9). Catalysed by methylenetetrahydrofolate dehydrogenase (NADP+) / methenyltetrahydrofolate cyclohydrolase: folD (QJT81_14325).
* 5,10-Methenyltetrahydrofolate => 5,10-Methylenetetrahydrofolate. 5,10-Methylenetetrahydrofolate + NADP+ <=> 5,10-Methenyltetrahydrofolate + NADPH (R01220, EC 1.5.1.5). Catalysed by methylenetetrahydrofolate dehydrogenase (NADP+) / methenyltetrahydrofolate cyclohydrolase: folD.
* 5,10-Methylenetetrahydrofolate => 5-Methyltetrahydrofolate. 5-Methyltetrahydrofolate + NAD+ <=> 5,10-Methylenetetrahydrofolate + NADH + H+ (R07168, EC 1.5.1.54). Catalysed by methylenetetrahydrofolate reductase (NADH): metF (QJT81_03425).
* Acetyl-CoA <=> Acetyl phosphate. Acetyl-CoA + Orthophosphate <=> CoA + Acetyl phosphate (R00230, EC 2.3.1.8). Catalysed by phosphate acetyltransferase: pta (QJT81_08685).
* Acetate => Acetyl-CoA. ATP + Acetate + CoA <=> AMP + Diphosphate + Acetyl-CoA (R00235, EC 6.2.1.1). Catalysed by acetyl-CoA synthetase: acs (QJT81_04755).

This pathway is Carbon fixation pathways in prokaryotes - Candidatus Thiothrix putei.
KEGG pathway tput00720
Class: Metabolism > Energy metabolism

Carbon fixation is an important pathway for autotrophs living in various environments. Plants and cyanobacteria fix CO2 as organic compounds using solar energy mainly by the reductive pentose phosphate cycle (also called Calvin cycle, Calvin-Benson cycle, or Calvin-Benson-Bassham cycle). There are, at least, five additional carbon fixation pathways known to exist in autotrophic bacteria and archaea, which differ in reducing compounds, energy source, and oxygen sensitivity of enzymes. (i) The reductive citric acid cycle (Arnon-Buchanan cycle) is found in microaerophiles and anaerobes, such as green sulfur bacteria. In one complete turn of this cycle, four molecules of CO2 are fixed by the enzymes that are sensitive to oxygen, resulting in the production of one molecule of oxaloacetate, which is itself an intermediate of the cycle. (ii) The reductive acetyl-CoA pathway (Wood-Ljungdahl pathway) is found in strictly anaerobic bacteria and archaea (Proteobacteria, Planctomycetes, Spirochaetes, and Euryarchaeota), some of which are methane-forming. A bifunctional enzyme, carbon monoxide dehydrogenase/acetyl-CoA synthase, catalyzes the reactions from CO2 to CO and from CO2 to a methyl group, and then to generate acetyl-CoA. (iii) The 3-hydroxypropionate bicycle is found in some green non-sulphur bacteria of the family Chloroflexaceae. In one complete turn of this bicycle, three molecules of bicarbonate are converted into one molecule of pyruvate. In addition, this bicycle provides the secondary benefit of useful intermediates for biosynthesis: acetyl-CoA, glyoxylate, and succinyl-CoA. (iv) The hydroxypropionate-hydroxybutyrate cycle is found in aerobic Crenarchaeota, Acidianus, Metallosphaera, and Sulfolobales. Some of the intermediates and the carboxylation reactions are the same as in the 3-hydroxypropionate bicycle. One complete turn of this cycle generates two molecules of acetyl-CoA, one of which is reutilized in the the cycle and the other is removed for cell material biosynthesis. (v) The dicarboxylate-hydroxybutyrate cycle was named after its intermediates: succinate (a kind of dicarboxylate) and hydroxybutyrate. This cycle has been found only in Ignicoccus hospitals, a strictly anaerobic hyperthermophilic archaea. Recent genome study suggests that this cycle may exist in Desulfurococcales (to which Ignicoccus belongs) and Thermoproteales (a taxon close to the origin of archaea). The first half of the cycle, from acetyl-CoA to succinate-CoA, corresponds to the reductive citric acid cycle and the latter half of the cycle, from succinate-CoA to two molecules of acetyl-CoA, corresponds to the hydroxypropionate-hydroxybutyrate cycle.

Modules complete in this genome:
* Phosphate acetyltransferase-acetate kinase pathway, acetyl-CoA => acetate (M00579)
